Organism: Mumia ZJ1417, genome GCF_014127285.1 (Actinomycetota); 9 of 12 orthologous groups of one pathway present.

- MenF, Isochorismate synthase (COG1169; EC 5.4.4.2): H4N58_RS17045 (WP_167251752.1, 422 aa)
- MenD, 2-succinyl-5-enolpyruvyl-6-hydroxy-3-cyclohexene-1-carboxylate synthase (COG1165; EC 2.2.1.9): H4N58_RS17190 (WP_167251544.1, 553 aa)
- MenH, 2-succinyl-6-hydroxy-2,4-cyclohexadiene-1-carboxylate synthase (COG0596; EC 4.2.99.20): H4N58_RS00185 (WP_208322853.1, 282 aa), H4N58_RS00590 (WP_167249510.1, 402 aa), H4N58_RS00780 (WP_167000974.1, 288 aa), H4N58_RS00785 (WP_167000976.1, 60 aa), H4N58_RS02390 (WP_167001373.1, 281 aa), H4N58_RS03725 (WP_167001593.1, 290 aa), H4N58_RS04410 (WP_167001777.1, 273 aa), H4N58_RS04590 (WP_243842894.1, 299 aa), H4N58_RS04915 (WP_167248825.1, 711 aa), H4N58_RS05190 (WP_167002054.1, 292 aa), H4N58_RS07130 (WP_167008056.1, 327 aa), H4N58_RS09485 (WP_167251099.1, 206 aa), H4N58_RS09610 (WP_167251078.1, 274 aa), H4N58_RS09620 (WP_167251074.1, 399 aa), H4N58_RS10240 (WP_167250936.1, 359 aa), H4N58_RS11500 (WP_167250648.1, 397 aa), H4N58_RS12725 (WP_167250413.1, 232 aa), H4N58_RS13265 (WP_167003788.1, 287 aa), H4N58_RS14010 (WP_167004106.1, 303 aa), H4N58_RS14305 (WP_167250094.1, 279 aa), H4N58_RS16060 (WP_167005449.1, 300 aa), H4N58_RS16330 (WP_167005579.1, 337 aa), H4N58_RS17135 (WP_167251552.1, 271 aa), H4N58_RS19115 (WP_167251168.1, 292 aa), H4N58_RS19140 (WP_167007017.1, 260 aa), H4N58_RS19475 (WP_167249754.1, 228 aa), H4N58_RS20160 (WP_167000700.1, 378 aa)
- MenE/FadK, O-succinylbenzoic acid-CoA ligase (COG0318; EC 6.2.1.26): H4N58_RS02140 (WP_167249210.1, 523 aa), H4N58_RS03140 (WP_167249060.1, 517 aa), H4N58_RS05140 (WP_167002034.1, 504 aa), H4N58_RS07150 (WP_167251934.1, 539 aa), H4N58_RS13995 (WP_167004098.1, 524 aa), H4N58_RS17175 (WP_243843036.1, 531 aa), H4N58_RS17205 (WP_243845146.1, 350 aa), H4N58_RS17365 (WP_167006078.1, 515 aa), H4N58_RS17635 (WP_167251443.1, 545 aa), H4N58_RS18090 (WP_167006430.1, 516 aa), H4N58_RS19280 (WP_167000437.1, 514 aa)
- MenB, 1,4-dihydroxy-2-naphthoyl-CoA synthase (COG0447; EC 4.1.3.36): H4N58_RS02430 (WP_167249171.1, 278 aa)
- FadM, 1,4-dihydroxy-2-naphthoyl-CoA hydrolase (COG0824; EC 3.1.2.28): H4N58_RS02425 (WP_167249173.1, 164 aa), H4N58_RS13560 (WP_167250259.1, 249 aa), H4N58_RS19975 (WP_167249659.1, 155 aa)
- MenA, 1,4-dihydroxy-2-naphthoate polyprenyltransferase (COG1575; EC 2.5.1.74): H4N58_RS17210 (WP_167251540.1, 290 aa)
- Add, 6-amino-6-deoxyfutalosine deaminase (COG1816; EC 3.5.4.40): H4N58_RS10210 (WP_167250944.1, 353 aa), H4N58_RS15855 (WP_167005342.1, 355 aa), H4N58_RS16760 (WP_243843031.1, 343 aa)
- MtnN, Futalosine hydrolase (COG0775; EC 3.2.2.26): H4N58_RS14875 (WP_167004554.1, 179 aa)
Not found in this genome: MenC (COG1441), MqnA (COG1427), MqnD (COG2107)

Pathway or system: Menaquinone biosynthesis.
